Lipid metabolism > lipid trafficking > endoplasmic reticulum-plastid lipid transfer > phospholipid transverse translocation > ALA-ALIS flippase complex > P4-type ATPase component ALA
Brassica napus, MapMan bin assignment (PLAZA 5.0)

Identifier: 5.8.2.1.1.1
Parent bin: Lipid metabolism > lipid trafficking > endoplasmic reticulum-plastid lipid transfer > phospholipid transverse translocation > ALA-ALIS flippase complex

Genes assigned to this bin (40):
- C07p18890
- A03p01970
- C02p52190
- A06p08540
- A01p28860
- A02p18150
- A07p35110
- C08p43840
- C08p48920
- A06p47370
- C06p41160
- A05p17690
- A02p33930
- C07p37040
- C05p10140
- C02p44780
- C02p30180
- A06p42680
- A03p66120
- C07p34440
- A10p31200
- C08p46710
- A09p65080
- C09p71820
- A07p12700
- C03p02330
- A07p38860
- C07p26900
- A09p63220
- C03p92200
- A06p40840
- C06p47010
- A07p31840
- C06p15770
- A08p01040
- C01p36520
- C04p26310
- A09p60350
- C05p53820
- C06p37410
